MapMan bin: Phytohormone action > ethylene > perception and signal transduction > receptor regulatory factor (RTE/RTH)
Species: Utricularia gibba
Database: MapMan bin assignment (PLAZA 5.0)
Identifier: 11.5.2.2
Parent bin: Phytohormone action > ethylene > perception and signal transduction

Genes assigned to this bin (1):
- unitig_736.g22362
